Organism: Punica granatum
Source: MapMan bin assignment (PLAZA 5.0)

Subunit alpha (1):
PGR083G2407

Subunit beta (1):
PGR031G3937

MapMan bin: Amino acid metabolism > degradation > branched-chain amino acid > acyl-CoA dehydrogenase oxidation > ETF electron transfer flavoprotein heterodimer
Identifier: 4.2.7.8.1
Parent bin: Amino acid metabolism > degradation > branched-chain amino acid > acyl-CoA dehydrogenase oxidation
Child terms with annotated genes: Amino acid metabolism > degradation > branched-chain amino acid > acyl-CoA dehydrogenase oxidation > ETF electron transfer flavoprotein heterodimer > subunit alpha (1); Amino acid metabolism > degradation > branched-chain amino acid > acyl-CoA dehydrogenase oxidation > ETF electron transfer flavoprotein heterodimer > subunit beta (1)
